7,8-dihydroneopterin triphosphate biosynthesis in Marinobacter litoralis

Class: Cofactor biosynthesis. Proteins placed by automatic annotation (unreviewed entries).

Sub-pathway: 7,8-dihydroneopterin triphosphate from GTP
Step 1 of 1: GTP cyclohydrolase I (EC 3.5.4.16). Genes: folE (DOQ08_02463, A0A3M2RCH7)
  GTP + H2O = 7,8-dihydroneopterin 3'-triphosphate + formate + H(+) [RHEA:17473]
